A KEGG organism pathway
Organism: Poecilia reticulata (guppy) (Eukaryotes > Animals > Fishes > other Teleostei)
The steps and any description are KEGG's general ones. This genome's genes are matched to them by orthology.

[Reaction sequence 1]
Step 1: GTP => Formamidopyrimidine nucleoside triphosphate. GTP + H2O <=> Formamidopyrimidine nucleoside triphosphate (R00428, EC 3.5.4.16). Catalysed by GTP cyclohydrolase IA: gch1 (103462932), gch2 (103481546).
Step 2: Formamidopyrimidine nucleoside triphosphate => 2,5-Diaminopyrimidine nucleoside triphosphate. Formamidopyrimidine nucleoside triphosphate + H2O <=> 2,5-Diaminopyrimidine nucleoside triphosphate + Formate (R05046, EC 3.5.4.16). Catalysed by GTP cyclohydrolase IA: gch1, gch2.
Step 3: 2,5-Diaminopyrimidine nucleoside triphosphate <=> 2,5-Diamino-6-(5'-triphosphoryl-3',4'-trihydroxy-2'-oxopentyl)-amino-4-oxopyrimidine (R05048, EC 3.5.4.16). Catalysed by GTP cyclohydrolase IA: gch1, gch2.
Step 4: 2,5-Diamino-6-(5'-triphosphoryl-3',4'-trihydroxy-2'-oxopentyl)-amino-4-oxopyrimidine => 7,8-Dihydroneopterin 3'-triphosphate. 7,8-Dihydroneopterin 3'-triphosphate + H2O <=> 2,5-Diamino-6-(5'-triphosphoryl-3',4'-trihydroxy-2'-oxopentyl)-amino-4-oxopyrimidine (R04639, EC 3.5.4.16). Catalysed by GTP cyclohydrolase IA: gch1, gch2.
Step 5: 7,8-Dihydroneopterin 3'-triphosphate => 6-Pyruvoyltetrahydropterin. 7,8-Dihydroneopterin 3'-triphosphate <=> 6-Pyruvoyltetrahydropterin + Triphosphate (R04286, EC 4.2.3.12). Catalysed by 6-pyruvoyltetrahydropterin/6-carboxytetrahydropterin synthase: pts (103481923).
Step 6: 6-Pyruvoyltetrahydropterin => Tetrahydrobiopterin. Tetrahydrobiopterin + 2 NADP+ <=> 6-Pyruvoyltetrahydropterin + 2 NADPH + 2 H+ (R08208, EC 1.1.1.153). Catalysed by sepiapterin reductase: spra (103474102).

[Reaction sequence 2 (genes listed for only part of it)]
Step 1: GTP => Formamidopyrimidine nucleoside triphosphate. Reaction R00428 (gch1, gch2), as in step 1 of reaction sequence 1.
Step 2: Formamidopyrimidine nucleoside triphosphate => 2,5-Diaminopyrimidine nucleoside triphosphate. Reaction R05046 (gch1, gch2), as in step 2 of reaction sequence 1.
Step 3: 2,5-Diaminopyrimidine nucleoside triphosphate => 2,5-Diamino-6-(5'-triphosphoryl-3',4'-trihydroxy-2'-oxopentyl)-amino-4-oxopyrimidine. Reaction R05048 (gch1, gch2), as in step 3 of reaction sequence 1.
Step 4: 2,5-Diamino-6-(5'-triphosphoryl-3',4'-trihydroxy-2'-oxopentyl)-amino-4-oxopyrimidine => 7,8-Dihydroneopterin 3'-triphosphate. Reaction R04639 (gch1, gch2), as in step 4 of reaction sequence 1.
Step 5: 7,8-Dihydroneopterin 3'-triphosphate => Dihydroneopterin phosphate. Reaction R04638. No gene is listed for this step.
Step 6: Dihydroneopterin phosphate => 7,8-Dihydroneopterin. Reaction R04621. No gene is listed for this step.
- Alternative to steps 5-6: 7,8-Dihydroneopterin 3'-triphosphate => 7,8-Dihydroneopterin. 7,8-Dihydroneopterin 3'-triphosphate + 3 H2O <=> 7,8-Dihydroneopterin + 3 Orthophosphate (R04620, EC 3.1.3.1). Catalysed by alkaline phosphatase: alpi.1 (103463453), alpi.2 (103463511), alpl (103464760), alp3 (103474915).
Step 7: 7,8-Dihydroneopterin => 6-(Hydroxymethyl)-7,8-dihydropterin. Reaction R03504. No gene is listed for this step.
Step 8: 6-(Hydroxymethyl)-7,8-dihydropterin => 6-Hydroxymethyl-7,8-dihydropterin diphosphate. Reaction R03503. No gene is listed for this step.
Step 9: From the product of step 7: 6-(Hydroxymethyl)-7,8-dihydropterin => Dihydropteroate. Reaction R03066. No gene is listed for this step.
Step 10: From the product of step 8: 6-Hydroxymethyl-7,8-dihydropterin diphosphate => Dihydropteroate. Reaction R03067. No gene is listed for this step.
Step 11: Dihydropteroate => Dihydrofolate. ATP + Dihydropteroate + L-Glutamate <=> ADP + Orthophosphate + Dihydrofolate (R02237, EC 6.3.2.17). Catalysed by folylpolyglutamate synthase: fpgs (103474092).
Step 12: Dihydrofolate <=> Tetrahydrofolate. Tetrahydrofolate + NAD+ <=> Dihydrofolate + NADH + H+ (R00936, EC 1.5.1.3). Catalysed by dihydrofolate reductase: 103466197, dhfr (103470673). Alternatively: Tetrahydrofolate + NADP+ <=> Dihydrofolate + NADPH + H+ (R00939, EC 1.5.1.3). Catalysed by dihydrofolate reductase: 103466197, dhfr.

[Reaction sequence 3 (genes listed for only part of it)]
Step 1: GTP => (8S)-3',8-Cyclo-7,8-dihydroguanosine 5'-triphosphate. Reaction R09394. No gene is listed for this step.
Step 2: (8S)-3',8-Cyclo-7,8-dihydroguanosine 5'-triphosphate => Precursor Z. Reaction R11372. No gene is listed for this step.
Step 3: Precursor Z => Molybdopterin. Precursor Z + 2 Thiocarboxy-[sulfur-carrier protein] <=> Molybdopterin + 2 Sulfur-carrier protein (R09395, EC 2.8.1.12). Catalysed by molybdopterin synthase catalytic subunit: 103460443.
Step 4: Molybdopterin => Adenylated molybdopterin. ATP + Molybdopterin <=> Diphosphate + Adenylated molybdopterin (R09726, EC 2.7.7.75). Catalysed by gephyrin: gphnb (103457390).
Step 5: Adenylated molybdopterin => Molybdoenzyme molybdenum cofactor. Adenylated molybdopterin + Molybdate <=> Molybdoenzyme molybdenum cofactor + AMP + H2O (R09735, EC 2.10.1.1). Catalysed by gephyrin: gphnb.

[Further reactions]
- 7,8-Dihydroneopterin 3'-triphosphate => 6-Carboxy-5,6,7,8-tetrahydropterin. 7,8-Dihydroneopterin 3'-triphosphate + H2O <=> 6-Carboxy-5,6,7,8-tetrahydropterin + Acetaldehyde + Triphosphate (R09959, EC 4.1.2.50). Catalysed by 6-pyruvoyltetrahydropterin/6-carboxytetrahydropterin synthase: pts.
- Dihydrofolate <=> Folate. Dihydrofolate + NAD+ <=> Folate + NADH + H+ (R02235, EC 1.5.1.3). Catalysed by dihydrofolate reductase: 103466197, dhfr.
- Folate => Tetrahydrofolate. Tetrahydrofolate + 2 NAD+ <=> Folate + 2 NADH + 2 H+ (R00937, EC 1.5.1.3). Catalysed by dihydrofolate reductase: 103466197, dhfr.
- Tetrahydrofolate <=> THF-L-glutamate. ATP + Tetrahydrofolate + L-Glutamate <=> ADP + Orthophosphate + THF-L-glutamate (R00942, EC 6.3.2.17). Catalysed by folylpolyglutamate synthase: fpgs.
- Folate => Tetrahydrofolate. Tetrahydrofolate + 2 NADP+ <=> Folate + 2 NADPH + 2 H+ (R00940, EC 1.5.1.3). Catalysed by dihydrofolate reductase: 103466197, dhfr.
- Dihydrofolate <=> Folate. Dihydrofolate + NADP+ <=> Folate + NADPH + H+ (R02236, EC 1.5.1.3). Catalysed by dihydrofolate reductase: 103466197, dhfr.
- 6-Pyruvoyltetrahydropterin => 6-Lactoyl-5,6,7,8-tetrahydropterin. 6-Lactoyl-5,6,7,8-tetrahydropterin + NADP+ <=> 6-Pyruvoyltetrahydropterin + NADPH + H+ (R04285, EC 1.1.1.184, 1.1.1.21). Catalysed by aldehyde reductase: 103459462; carbonyl reductase 1: cbr1 (103476570), 108166972.
- 6-Lactoyl-5,6,7,8-tetrahydropterin => Tetrahydrobiopterin. Tetrahydrobiopterin + NADP+ <=> 6-Lactoyl-5,6,7,8-tetrahydropterin + NADPH + H+ (R01813, EC 1.1.1.153). Catalysed by sepiapterin reductase: spra.
- Tetrahydrobiopterin => 4a-Hydroxytetrahydrobiopterin. L-Phenylalanine + Tetrahydrobiopterin + Oxygen <=> L-Tyrosine + 4a-Hydroxytetrahydrobiopterin (R07211, EC 1.14.16.1). Catalysed by phenylalanine-4-hydroxylase: pah (103459395).
- 4a-Hydroxytetrahydrobiopterin => Dihydrobiopterin. 4a-Hydroxytetrahydrobiopterin <=> Dihydrobiopterin + H2O (R04734, EC 4.2.1.96). Catalysed by 4a-hydroxytetrahydrobiopterin dehydratase: pcbd2 (103459992), pcbd1 (103477117).
- Dihydrobiopterin <=> Tetrahydrobiopterin. Dihydrobiopterin + NADH + H+ <=> Tetrahydrobiopterin + NAD+ (R01793, EC 1.5.1.34). Catalysed by dihydropteridine reductase: qdpra (103471853).
- Tetrahydrobiopterin => 4a-Hydroxytetrahydrobiopterin. L-Tyrosine + Tetrahydrobiopterin + Oxygen <=> 3,4-Dihydroxy-L-phenylalanine + 4a-Hydroxytetrahydrobiopterin (R07212, EC 1.14.16.2). Catalysed by tyrosine 3-monooxygenase: th2 (103459397), th (103466160).
- Tetrahydrobiopterin => 4a-Hydroxytetrahydrobiopterin. L-Tryptophan + Tetrahydrobiopterin + Oxygen <=> 5-Hydroxy-L-tryptophan + 4a-Hydroxytetrahydrobiopterin (R07213, EC 1.14.16.4). Catalysed by tryptophan 5-monooxygenase: 103462259, tph2 (103466377), tph1a (103466482).
- Dihydrobiopterin <=> Tetrahydrobiopterin. Dihydrobiopterin + NADPH + H+ <=> Tetrahydrobiopterin + NADP+ (R01794, EC 1.5.1.34). Catalysed by dihydropteridine reductase: qdpra.
- 7,8-Dihydrobiopterin => Tetrahydrobiopterin. Tetrahydrobiopterin + NADP+ <=> 7,8-Dihydrobiopterin + NADPH + H+ (R11765, EC 1.5.1.3). Catalysed by dihydrofolate reductase: 103466197, dhfr.
- Sepiapterin => 7,8-Dihydrobiopterin. 7,8-Dihydrobiopterin + NADP+ <=> Sepiapterin + NADPH + H+ (R02975, EC 1.1.1.153, 1.1.1.184). Catalysed by sepiapterin reductase: spra; carbonyl reductase 1: cbr1, 108166972.
- 6-Pyruvoyltetrahydropterin => 6-(1'-Hydroxy-2'-oxopropyl)-tetrahydropterin. 6-(1'-Hydroxy-2'-oxopropyl)-tetrahydropterin + NADP+ <=> 6-Pyruvoyltetrahydropterin + NADPH + H+ (R11763, EC 1.1.1.153). Catalysed by sepiapterin reductase: spra.
- 6-(1'-Hydroxy-2'-oxopropyl)-tetrahydropterin => Tetrahydrobiopterin. Tetrahydrobiopterin + NADP+ <=> 6-(1'-Hydroxy-2'-oxopropyl)-tetrahydropterin + NADPH + H+ (R11764, EC 1.1.1.21). Catalysed by aldehyde reductase: 103459462.
- Molybdoenzyme molybdenum cofactor => Thio-molybdenum cofactor. Molybdoenzyme molybdenum cofactor + L-Cysteine + Reduced acceptor + H+ <=> Thio-molybdenum cofactor + L-Alanine + H2O + Acceptor (R11583, EC 2.8.1.9). Catalysed by molybdenum cofactor sulfurtransferase: mocos (103477143).
- THF-polyglutamate <=> THF-polyglutamate. ATP + THF-polyglutamate(n) + L-Glutamate <=> ADP + Orthophosphate + THF-polyglutamate(n+1) (R04241, EC 6.3.2.17). Catalysed by folylpolyglutamate synthase: fpgs.
- THF-polyglutamate => Tetrahydrofolate. THF-polyglutamate + (n-1) H2O <=> Tetrahydrofolate + (n-1) L-Glutamate (R04242, EC 3.4.19.9). Catalysed by gamma-glutamyl hydrolase: ggh (103456931), 103464304, gghl (103470103).

Name of this pathway: Folate biosynthesis - Poecilia reticulata (guppy)
KEGG pathway pret00790
Class: Metabolism > Metabolism of cofactors and vitamins

[Modules complete in this genome]
- Tetrahydrobiopterin biosynthesis, GTP => BH4 (M00842)
